Gut microbiome atlas model msp_0695: Benzoate degradation
Organism: unclassified Rhodospirillales (metagenomic species pangenome msp_0695)
4 reactions.
The model file names no subsystems; reactions are grouped by the subsystem or pathway that their identifiers have in BiGG, VMH, KEGG or MetaCyc, so a group may be only a fragment of its pathway.

reaction | equation | compartment | EC | gene rule | PMID
rxn01452: (S)-3-Hydroxybutanoyl-CoA:NADP+ oxidoreductase | NADPH + H+ + Acetoacetyl-CoA → NADP + (S)-3-Hydroxybutyryl-CoA | cytosol | 1.1.1.157 | - | -
rxn02169: Glutaconyl-1-CoA carboxy-lyase | H+ + Glutaconyl-1-CoA → CO2 + Crotonyl-CoA | cytosol | 4.1.1.70 | - | -
rxn02483: 4-Carboxymuconolactone carboxy-lyase | H+ + 4-Carboxymuconolactone ⇌ CO2 + 3-oxoadipate-enol-lactone | cytosol | 4.1.1.44 | - | -
rxn02144: 4-Carboxymethylbut-3-en-4-olide enol-lactonohydrolase | H2O + 3-oxoadipate-enol-lactone → H+ + 3-Oxoadipate | cytosol | 3.1.1.24 | - | -